Organism: Pinus pinaster. Proteins placed by automatic annotation (unreviewed entries).

Sub-pathway: trans-cinnamate from L-phenylalanine
Step 1 of 1: phenylalanine ammonia-lyase (EC 4.3.1.24); phenylalanine/tyrosine ammonia-lyase (EC 4.3.1.25). Genes: Q6DV65, pal2 (Q7XJC3), pal1 (Q7XJC4)
  L-phenylalanine = (E)-cinnamate + NH4(+) [RHEA:21384]

Pathway: trans-cinnamate biosynthesis (phenylpropanoid metabolism) in Pinus pinaster.
